Organism: Vibrio aerogenes CECT 7868. Proteins placed by automatic annotation (unreviewed entries).

Sub-pathway: (R)-lactate from methylglyoxal
Step 1 of 2: lactoylglutathione lyase (EC 4.4.1.5). Genes: gloA (VA7868_04038, A0A1M6CLA1)
  (R)-S-lactoylglutathione = methylglyoxal + glutathione [RHEA:19069]
Step 2 of 2: hydroxyacylglutathione hydrolase (EC 3.1.2.6). Genes: gloB_2 (VA7868_00712, A0A1M5WF23)
  an S-(2-hydroxyacyl)glutathione + H2O = a 2-hydroxy carboxylate + glutathione + H(+) [RHEA:21864]

Pathway: methylglyoxal degradation (secondary metabolite metabolism) in Vibrio aerogenes CECT 7868.
